Purine metabolism in unclassified Bacteroidales (metagenomic species pangenome msp_1989)
Subsystem of Gut microbiome atlas model msp_1989, a genome-scale metabolic model of unclassified Bacteroidales (metagenomic species pangenome msp_1989). It holds 57 reactions.
The model file names no subsystems; reactions are grouped by the subsystem or pathway that their identifiers have in BiGG, VMH, KEGG or MetaCyc, so a group may be only a fragment of its pathway.

- H2O + ATP -> ADP + Phosphate + H+ in the cytosol. ATP phosphohydrolase (protein-secreting) (EC 3.6.1.3, 3.6.1.5, 3.6.1.8, 3.6.1.15, 3.6.3.1, 3.6.3.2, 3.6.3.3, 3.6.3.4, 3.6.3.5, 3.6.3.6, 3.6.3.7, 3.6.3.8, 3.6.3.9, 3.6.3.10, 3.6.3.11, 3.6.3.12, 3.6.3.14, 3.6.3.15, 3.6.3.16, 3.6.3.17, 3.6.3.18, 3.6.3.19, 3.6.3.20, 3.6.3.21, 3.6.3.22, 3.6.3.23, 3.6.3.24, 3.6.3.25, 3.6.3.26, 3.6.3.27, 3.6.3.28, 3.6.3.29, 3.6.3.30, 3.6.3.31, 3.6.3.32, 3.6.3.33, 3.6.3.34, 3.6.3.35, 3.6.3.36, 3.6.3.37, 3.6.3.38, 3.6.3.39, 3.6.3.40, 3.6.3.41, 3.6.3.42, 3.6.3.43, 3.6.3.44, 3.6.3.46, 3.6.3.47, 3.6.3.48, 3.6.3.49, 3.6.3.50, 3.6.3.51, 3.6.3.52, 3.6.3.53, 3.6.4.1, 3.6.4.2, 3.6.4.3, 3.6.4.4, 3.6.4.5, 3.6.4.6, 3.6.4.7, 3.6.4.8, 3.6.4.9, 3.6.4.10, 3.6.4.11, 3.6.1.-), no gene assigned.
- ATP -> PPi + cAMP in the cytosol. ATP pyrophosphate-lyase (cyclizing) (EC 4.6.1.1), no gene assigned.
- H2O + cAMP -> AMP in the cytosol. Adenosine 3',5'-phosphate 5'-nucleotidohydrolase (EC 3.1.4.17), no gene assigned.
- ATP + AMP <-> 2 ADP in the cytosol. ATP:AMP phosphotransferase (EC 2.7.4.3), no gene assigned.
- H2O + AMP <-> ribose-5-phosphate + Adenine in the cytosol. AMP phosphoribohydrolase (EC 3.2.2.4), no gene assigned.
- PRPP + Adenine -> PPi + AMP in the cytosol. AMP:pyrophosphate phosphoribosyltransferase (EC 2.4.2.7, 2.4.2.8), no gene assigned.
- H2O + H+ + Adenine -> NH3 + HYXN in the cytosol. Adenine aminohydrolase (EC 3.5.4.2), no gene assigned.
- PRPP + HYXN -> PPi + IMP in the cytosol. IMP:pyrophosphate phosphoribosyltransferase (EC 2.4.2.8), no gene assigned.
- H2O + IMP -> Phosphate + H+ + Inosine in the cytosol. Inosine 5'-monophosphate phosphohydrolase (EC 3.1.3.5, 3.1.3.5), no gene assigned.
- Phosphate + H+ + Inosine <-> HYXN + Ribose 1-phosphate in the cytosol. inosine:orthophosphate ribosyltransferase (EC 2.4.2.1, 2.4.2.15), no gene assigned.
- Phosphate + H+ + Deoxyinosine <-> HYXN + deoxyribose-1-phosphate in the cytosol. Deoxyinosine:orthophosphate ribosyltransferase (EC 2.4.2.1, 2.4.2.4), no gene assigned.
- Phosphate + H+ + Deoxyguanosine <-> Guanine + deoxyribose-1-phosphate in the cytosol. Deoxyguanosine:orthophosphate ribosyltransferase (EC 2.4.2.1, 2.4.2.4), no gene assigned.
- PRPP + Guanine -> PPi + GMP in the cytosol. GMP:pyrophosphate phosphoribosyltransferase (EC 2.4.2.7, 2.4.2.8, 2.4.2.22), no gene assigned.
- ATP + GMP <-> ADP + GDP in the cytosol. ATP:(d)GMP phosphotransferase (EC 2.7.4.8), no gene assigned.
- H2O + GMP -> Phosphate + H+ + Guanosine in the cytosol. Guanosine 5'-monophosphate phosphohydrolase (EC 3.1.3.5, 3.1.3.5), no gene assigned.
- Phosphate + H+ + Guanosine <-> Guanine + Ribose 1-phosphate in the cytosol. guanosine:orthophosphate ribosyltransferase (EC 2.4.2.1, 2.4.2.15), no gene assigned.
- H2O + H+ + Guanine -> NH3 + XAN in the cytosol. Guanine aminohydrolase (EC 3.5.4.3), no gene assigned.
- PRPP + XAN -> PPi + XMP in the cytosol. XMP:pyrophosphate phosphoribosyltransferase (EC 2.4.2.22, 2.4.2.8), no gene assigned.
- H2O + NAD + IMP <-> NADH + H+ + XMP in the cytosol. IMP:NAD+ oxidoreductase (EC 1.1.1.205), no gene assigned.
- ATP + NH3 + XMP <-> PPi + AMP + H+ + GMP in the cytosol. Xanthosine-5'-phosphate:ammonia ligase (AMP-forming) (EC 6.3.4.1, 6.3.5.2), no gene assigned.
- H2O + ATP + L-Glutamine + XMP -> PPi + AMP + L-Glutamate + H+ + GMP in the cytosol. Xanthosine-5'-phosphate:L-glutamine amido-ligase (AMP-forming) (EC 6.3.5.2), no gene assigned.
- H2O + XMP -> Phosphate + H+ + Xanthosine in the cytosol. Xanthosine 5'-phosphate phosphohydrolase (EC 3.1.3.5, 3.1.3.5), no gene assigned.
- Phosphate + H+ + Xanthosine <-> XAN + Ribose 1-phosphate in the cytosol. Xanthosine:orthophosphate ribosyltransferase (EC 2.4.2.1), no gene assigned.
- Phosphate + H+ + Adenosine <-> Adenine + Ribose 1-phosphate in the cytosol. Adenosine:orthophosphate ribosyltransferase (EC 2.4.2.1), no gene assigned.
- Phosphate + H+ + Deoxyadenosine <-> Adenine + deoxyribose-1-phosphate in the cytosol. Deoxyadenosine:orthophosphate ribosyltransferase (EC 2.4.2.1, 2.4.2.4), no gene assigned.
- H2O + IMP <-> FAICAR in the cytosol. IMP 1,2-hydrolase (decyclizing) (EC 3.5.4.10), no gene assigned.
- GTP + L-Aspartate + IMP <-> Phosphate + GDP + 2 H+ + Adenylosuccinate in the cytosol. IMP:L-aspartate ligase (GDP-forming) (EC 6.3.4.4), no gene assigned.
- Adenylosuccinate <-> AMP + Fumarate in the cytosol. N6-(1,2-Dicarboxyethyl)AMP AMP-lyase (EC 4.3.2.2), no gene assigned.
- SAICAR <-> Fumarate + AICAR in the cytosol. 1-(5'-Phosphoribosyl)-5-amino-4-(N-succinocarboxamide)-imidazole (EC 4.3.2.2), no gene assigned.
- 10-Formyltetrahydrofolate + AICAR -> Tetrahydrofolate + FAICAR in the cytosol. 10-Formyltetrahydrofolate:5'-phosphoribosyl-5-amino-4- (EC 2.1.2.3), no gene assigned.
- H2O + AMP -> Phosphate + H+ + Adenosine in the cytosol. Adenosine 5'-monophosphate phosphohydrolase (EC 3.1.3.5, 3.1.3.5), no gene assigned.
- ATP + Adenosine -> ADP + AMP in the cytosol. ATP:adenosine 5'-phosphotransferase (EC 2.7.1.20, 2.7.1.74), no gene assigned.
- H2O + GTP -> PPi + GMP in the cytosol. Guanosine 5'-triphosphate pyrophosphohydrolase (EC 3.6.1.8, 3.6.1.19), no gene assigned.
- ATP + GTP -> AMP + Guanosine 5'-triphosphate,3'-diphosphate in the cytosol. ATP:GTP 3'-pyrophosphotransferase (EC 2.7.6.5), no gene assigned.
- GDP + Phosphoenolpyruvate -> Pyruvate + GTP in the cytosol. GTP:pyruvate O2-phosphotransferase (EC 2.7.1.40), no gene assigned.
- GTP -> PPi + cGMP in the cytosol. GTP pyrophosphate-lyase (cyclizing) (EC 4.6.1.1, 4.6.1.2), no gene assigned.
- H2O + ITP -> PPi + IMP in the cytosol. Inosine 5'-triphosphate pyrophosphohydrolase (EC 3.6.1.8, 3.6.1.19), no gene assigned.
- H2O + ADPribose -> AMP + ribose-5-phosphate in the cytosol. ADPribose ribophosphohydrolase (EC 3.6.1.13), no gene assigned.
- H2O + L-Glutamine + PRPP -> PPi + L-Glutamate + 5-Phosphoribosylamine in the cytosol. 5-Phosphoribosylamine:pyrophosphate phosphoribosyltransferase (EC 2.4.2.14), no gene assigned.
- ATP + Glycine + 5-Phosphoribosylamine -> ADP + Phosphate + H+ + GAR in the cytosol. 5-Phospho-D-ribosylamine:glycine ligase (ADP-forming) (EC 6.3.4.13), no gene assigned.
- 10-Formyltetrahydrofolate + GAR -> H+ + Tetrahydrofolate + N-Formyl-GAR in the cytosol. 10-Formyltetrahydrofolate:5'-phosphoribosylglycinamide (EC 2.1.2.2), no gene assigned.
- H2O + ATP + L-Glutamine + N-Formyl-GAR -> ADP + Phosphate + L-Glutamate + H+ + 5'-Phosphoribosylformylglycinamidine in the cytosol. 5'-Phosphoribosylformylglycinamide:L-glutamine amido-ligase (EC 6.3.5.3), no gene assigned.
- ATP + 5'-Phosphoribosylformylglycinamidine <-> ADP + Phosphate + H+ + AIR in the cytosol. 2-(Formamido)-N1-(5-phosphoribosyl)acetamidine cyclo-ligase (EC 6.3.3.1), no gene assigned.
- H2O + XTP -> PPi + XMP in the cytosol. XTP pyrophosphohydrolase (EC 3.6.1.19), no gene assigned.
- H2O + dITP -> PPi + dIMP in the cytosol. 2'-Deoxyinosine-5'-triphosphate pyrophosphohydrolase (EC 3.6.1.19), no gene assigned.
- H2O + 2',3'-Cyclic AMP -> 3'-AMP in the cytosol. 2',3'-Cyclic AMP 3'-nucleotidohydrolase (EC 3.1.4.16), no gene assigned.
- H2O + 3'-AMP -> Phosphate + H+ + Adenosine in the cytosol. 3'-Adenosine monophosphate phosphohydrolase (EC 3.1.3.6), no gene assigned.
- PRPP + 5-Amino-4-imidazolecarboxyamide -> PPi + AICAR in the cytosol. 1-(5'-Phosphoribosyl)-5-amino-4-imidazolecarboxamide:pyrophosphate (EC 2.4.2.7), no gene assigned.
- ATP + L-Aspartate + 5'-Phosphoribosyl-4-carboxy-5-aminoimidazole -> ADP + Phosphate + 2 H+ + SAICAR in the cytosol. 1-(5-Phosphoribosyl)-5-amino-4-carboxyimidazole:L-aspartate ligase (EC 6.3.2.6), no gene assigned.
- H2O + 2',3'-Cyclic GMP -> Gp in the cytosol. 2',3'-Cyclic GMP 3'-nucleotidohydrolase (EC 3.1.4.16), no gene assigned.
- H2O + Gp -> Phosphate + H+ + Guanosine in the cytosol. Guanosine 3'-phosphate phosphohydrolase (EC 3.1.3.6), no gene assigned.
- GTP + trdrd -> H2O + dGTP + trdox in the cytosol. Ribonucleotide reductase: GTP (EC 1.17.4.2), no gene assigned.
- H2O + dGTP -> PPi + dGMP in the cytosol. 2'-Deoxyguanosine 5'-triphosphate pyrophosphohydrolase (EC 3.6.1.19), no gene assigned.
- H2O + dGMP -> Phosphate + H+ + Deoxyguanosine in the cytosol. 2'-Deoxyguanosine 5'-monophosphate phosphohydrolase (EC 3.1.3.5, 3.1.3.5), no gene assigned.
- H+ + Deoxyguanosine + Triphosphate -> H2O + dGTP in the cytosol. dGTP triphosphohydrolase (EC 3.1.5.1), no gene assigned.
- ATP + dGMP <-> ADP + dGDP in the cytosol. ATP:(d)GMP phosphotransferase (EC 2.7.4.12, 2.7.4.8), no gene assigned.
- Phosphoenolpyruvate + dGDP -> Pyruvate + dGTP in the cytosol. dATP:pyruvate O2-phosphotransferase (EC 2.7.1.40), no gene assigned.